Organism: Aspergillus pseudonomiae. Proteins placed by automatic annotation (unreviewed entries).

Sub-pathway: (S)-3-hydroxy-3-methylglutaryl-CoA from 3-isovaleryl-CoA
Step 2 of 3: methylcrotonoyl-CoA carboxylase (EC 6.4.1.4). Genes: BDV37DRAFT_289983 (A0A5N7CS89), BDV37DRAFT_161720 (A0A5N7D705)
  3-methylbut-2-enoyl-CoA + hydrogencarbonate + ATP = 3-methyl-(2E)-glutaconyl-CoA + ADP + phosphate + H(+) [RHEA:13589]

Not placed at a step:
Member: propionyl-CoA carboxylase (EC 6.4.1.3). Genes: BDV37DRAFT_280283 (A0A5N7DL34)
  butanoyl-CoA + hydrogencarbonate + ATP = (2S)-ethylmalonyl-CoA + ADP + phosphate + H(+) [RHEA:59520]
  propanoyl-CoA + hydrogencarbonate + ATP = (S)-methylmalonyl-CoA + ADP + phosphate + H(+) [RHEA:23720]

Pathway: L-leucine degradation (amino-acid degradation) in Aspergillus pseudonomiae.
